Redox homeostasis > thiol-based redox regulation > peroxiredoxin activities > type-2 peroxiredoxin (PrxII)
Triticum aestivum, MapMan bin assignment (PLAZA 5.0)

Identifier: 10.4.2.4
Parent bin: Redox homeostasis > thiol-based redox regulation > peroxiredoxin activities

Genes assigned to this bin (12):
- LOC123061055 (peroxiredoxin-2F, mitochondrial)
- LOC123078126 (peroxiredoxin-2F, mitochondrial)
- LOC123069642 (peroxiredoxin-2F, mitochondrial)
- LOC123070589 (peroxiredoxin-2C)
- LOC123156199 (peroxiredoxin-2E-1, chloroplastic)
- LOC123136781 (peroxiredoxin-2E-2, chloroplastic)
- LOC123166769 (peroxiredoxin-2E-1, chloroplastic)
- LOC123078997 (peroxiredoxin-2C)
- LOC123061901 (peroxiredoxin-2C)
- LOC123144269 (peroxiredoxin-2E-2, chloroplastic)
- LOC123127185 (peroxiredoxin-2E-2, chloroplastic)
- LOC123148378 (peroxiredoxin-2E-1, chloroplastic)
